One subsystem of EMBL GEMs Azospirillum lipoferum R1C, a genome-scale metabolic model of Azospirillum lipoferum R1C: 3 reactions and 2 genes.
The model file names no subsystems; reactions are grouped by the subsystem or pathway that their identifiers have in BiGG, VMH, KEGG or MetaCyc, so a group may be only a fragment of its pathway.

- 5,6-dihydrouracil + H2O → H+ + N-Carbamoyl-beta-alanine in the cytosol. Dihydropyrimidinase (5,6-dihydrouracil) (EC 3.5.2.2), no gene assigned.
- 2 H+ + H2O + N-Carbamoyl-beta-alanine → Beta-Alanine + CO2 + Ammonium in the cytosol. B-ureidopropionase (EC 3.5.1.6), encoded by WP_085552076.1.
- 5,6-dihydrouracil + NADP+ ⇌ H+ + NADPH + Uracil in the cytosol. Dihydrouracil dehydrogenase (NADP) (EC 1.3.1.2), encoded by WP_085552077.1.

Subsystem: Pyrimidine catabolism